A KEGG organism pathway
Organism: Allocoleopsis franciscana (Prokaryotes > Bacteria > Cyanobacteriota > Allocoleopsis)
Projected from a reference pathway through KEGG orthologs, so not all of it need apply to this organism.

## Reactions
- 5-Fluoromuconolactone => 2-Maleylacetate. 5-Fluoromuconolactone + H2O <=> 2-Maleylacetate + Hydrofluoric acid (R08120, EC 3.1.1.45). Catalysed by carboxymethylenebutenolidase: Mic7113_1730, Mic7113_4358, Mic7113_5175.
- 4-Fluoromuconolactone => 2-Maleylacetate. 4-Fluoromuconolactone + H2O <=> 2-Maleylacetate + Hydrofluoric acid (R08121, EC 3.1.1.45). Catalysed by carboxymethylenebutenolidase: Mic7113_1730, Mic7113_4358, Mic7113_5175.

Name of this pathway: Fluorobenzoate degradation - Allocoleopsis franciscana
KEGG pathway mic00364
Class: Metabolism > Xenobiotics biodegradation and metabolism
